A KEGG organism pathway
Organism: Sediminispirochaeta smaragdinae (Prokaryotes > Bacteria > Spirochaetota > Sediminispirochaeta)
Projected from a reference pathway through KEGG orthologs, so not all of it need apply to this organism.

Reaction sequence 1
Step 1: beta-D-Glucose 6-phosphate => D-Glucono-1,5-lactone 6-phosphate. beta-D-Glucose 6-phosphate + NADP+ <=> D-Glucono-1,5-lactone 6-phosphate + NADPH + H+ (R02736, EC 1.1.1.363, 1.1.1.49). Catalysed by glucose-6-phosphate 1-dehydrogenase: Spirs_1426. Alternatively: beta-D-Glucose 6-phosphate + NAD+ <=> D-Glucono-1,5-lactone 6-phosphate + NADH + H+ (R10907, EC 1.1.1.363). Catalysed by glucose-6-phosphate 1-dehydrogenase: Spirs_1426.
Step 2: D-Glucono-1,5-lactone 6-phosphate => 6-Phospho-D-gluconate. D-Glucono-1,5-lactone 6-phosphate + H2O <=> 6-Phospho-D-gluconate (R02035, EC 3.1.1.31). Catalysed by 6-phosphogluconolactonase: Spirs_1427.
Step 3: 6-Phospho-D-gluconate => D-Ribulose 5-phosphate. 6-Phospho-D-gluconate + NADP+ <=> D-Ribulose 5-phosphate + CO2 + NADPH + H+ (R01528, EC 1.1.1.44). Catalysed by 6-phosphogluconate dehydrogenase: Spirs_3595. Alternatively: 6-Phospho-D-gluconate + NAD+ <=> D-Ribulose 5-phosphate + CO2 + NADH + H+ (R10221, EC 1.1.1.343). Catalysed by 6-phosphogluconate dehydrogenase: Spirs_3595.
Step 4: D-Ribulose 5-phosphate <=> D-Xylulose 5-phosphate (R01529, EC 5.1.3.1). Catalysed by ribulose-phosphate 3-epimerase: Spirs_0819, Spirs_2046.
Step 5: From the product of step 3: D-Ribulose 5-phosphate <=> D-Ribose 5-phosphate. D-Ribose 5-phosphate <=> D-Ribulose 5-phosphate (R01056, EC 5.3.1.6). Catalysed by ribose 5-phosphate isomerase B: Spirs_2662.
Step 6: D-Ribose 5-phosphate + D-Xylulose 5-phosphate <=> Sedoheptulose 7-phosphate + D-Glyceraldehyde 3-phosphate. Sedoheptulose 7-phosphate + D-Glyceraldehyde 3-phosphate <=> D-Ribose 5-phosphate + D-Xylulose 5-phosphate (R01641, EC 2.2.1.1). Catalysed by transketolase: Spirs_1027, Spirs_1028, Spirs_2991, Spirs_2992, Spirs_4286.
Step 7: Sedoheptulose 7-phosphate + D-Glyceraldehyde 3-phosphate <=> D-Erythrose 4-phosphate + D-Fructose 6-phosphate (R08575, EC 2.2.1.2). Catalysed by transaldolase: Spirs_1859, Spirs_3628.
Step 8: D-Erythrose 4-phosphate + D-Xylulose 5-phosphate <=> D-Fructose 6-phosphate + D-Glyceraldehyde 3-phosphate. D-Fructose 6-phosphate + D-Glyceraldehyde 3-phosphate <=> D-Erythrose 4-phosphate + D-Xylulose 5-phosphate (R01067, EC 2.2.1.1). Catalysed by transketolase: Spirs_1027, Spirs_1028, Spirs_2991, Spirs_2992, Spirs_4286.
Step 9: D-Fructose 6-phosphate <=> alpha-D-Glucose 6-phosphate. alpha-D-Glucose 6-phosphate <=> D-Fructose 6-phosphate (R13199, EC 5.3.1.9). Catalysed by glucose-6-phosphate isomerase: Spirs_3245.
Step 10: alpha-D-Glucose 6-phosphate <=> beta-D-Glucose 6-phosphate (R02739, EC 5.3.1.9). Catalysed by glucose-6-phosphate isomerase: Spirs_3245.

Reaction sequence 2 (genes listed for only part of it)
Step 1: D-Ribulose 5-phosphate + Formaldehyde <=> D-arabino-Hex-3-ulose 6-phosphate. Reaction R05338. No gene is listed for this step.
Step 2: D-arabino-Hex-3-ulose 6-phosphate <=> D-Fructose 6-phosphate (R05339, EC 5.3.1.27). Catalysed by 6-phospho-3-hexuloisomerase: Spirs_4205.
Step 3: D-Fructose 6-phosphate => D-Fructose 1,6-bisphosphate. ATP + D-Fructose 6-phosphate <=> ADP + D-Fructose 1,6-bisphosphate (R00756, EC 2.7.1.11). Catalysed by 6-phosphofructokinase 1: Spirs_3247; ATP-dependent phosphofructokinase / diphosphate-dependent phosphofructokinase: Spirs_1892, Spirs_3564.
Step 4: D-Fructose 1,6-bisphosphate <=> D-Glyceraldehyde 3-phosphate. D-Fructose 1,6-bisphosphate <=> Glycerone phosphate + D-Glyceraldehyde 3-phosphate (R01068, EC 4.1.2.13). Catalysed by fructose-bisphosphate aldolase, class I: Spirs_3511; fructose-bisphosphate aldolase, class II: Spirs_0737, Spirs_0815, Spirs_1382, Spirs_2588, Spirs_3394, Spirs_3450.

Further reactions
* 2-Dehydro-3-deoxy-6-phospho-D-gluconate <=> D-Glyceraldehyde 3-phosphate + Pyruvate (R05605, EC 4.1.2.14). Catalysed by 2-dehydro-3-deoxyphosphogluconate aldolase / (4S)-4-hydroxy-2-oxoglutarate aldolase: Spirs_0915, Spirs_3586.
* D-Ribose 5-phosphate <=> 5-Phospho-alpha-D-ribose 1-diphosphate. ATP + D-Ribose 5-phosphate <=> AMP + 5-Phospho-alpha-D-ribose 1-diphosphate (R01049, EC 2.7.6.1). Catalysed by ribose-phosphate pyrophosphokinase: Spirs_0557, Spirs_1439.
* D-Glyceraldehyde => D-Glycerate. D-Glyceraldehyde + H2O + Oxidized ferredoxin <=> D-Glycerate + H+ + Reduced ferredoxin (R08571, EC 1.2.7.5). Catalysed by aldehyde:ferredoxin oxidoreductase: Spirs_3566.
* 2-Dehydro-3-deoxy-D-gluconate => 2-Dehydro-3-deoxy-6-phospho-D-gluconate. ATP + 2-Dehydro-3-deoxy-D-gluconate <=> ADP + 2-Dehydro-3-deoxy-6-phospho-D-gluconate (R01541, EC 2.7.1.45). Catalysed by 2-dehydro-3-deoxygluconokinase: Spirs_0425, Spirs_3585, Spirs_3601.
* D-Fructose 6-phosphate <=> D-Fructose 1,6-bisphosphate. Diphosphate + D-Fructose 6-phosphate <=> Orthophosphate + D-Fructose 1,6-bisphosphate (R00764, EC 2.7.1.90). Catalysed by diphosphate-dependent phosphofructokinase: Spirs_2255; ATP-dependent phosphofructokinase / diphosphate-dependent phosphofructokinase: Spirs_1892, Spirs_3564.
* alpha-D-Glucose 6-phosphate <=> beta-D-Fructose 6-phosphate (R02740, EC 5.3.1.9). Catalysed by glucose-6-phosphate isomerase: Spirs_3245.
* D-Ribose <=> D-Ribose 5-phosphate. ATP + D-Ribose <=> ADP + D-Ribose 5-phosphate (R01051, EC 2.7.1.15). Catalysed by ribokinase: Spirs_0781, Spirs_0799, Spirs_1173, Spirs_1177, Spirs_1349.
* alpha-D-Ribose 1-phosphate <=> D-Ribose 5-phosphate (R01057, EC 5.4.2.2). Catalysed by phosphoglucomutase: Spirs_2289, Spirs_2379.
* 2-Deoxy-D-ribose 5-phosphate <=> D-Glyceraldehyde 3-phosphate. 2-Deoxy-D-ribose 5-phosphate <=> D-Glyceraldehyde 3-phosphate + Acetaldehyde (R01066, EC 4.1.2.4). Catalysed by deoxyribose-phosphate aldolase: Spirs_1175, Spirs_3626, Spirs_4149.
* Deoxyribose <=> 2-Deoxy-D-ribose 5-phosphate. 2-Deoxy-D-ribose 5-phosphate + ADP <=> Deoxyribose + ATP (R02750, EC 2.7.1.15). Catalysed by ribokinase: Spirs_0781, Spirs_0799, Spirs_1173, Spirs_1177, Spirs_1349.

This pathway is Pentose phosphate pathway - Sediminispirochaeta smaragdinae.
KEGG pathway ssm00030
Class: Metabolism > Carbohydrate metabolism

Modules complete in this genome
* Pentose phosphate pathway (Pentose phosphate cycle) (M00004)
* PRPP biosynthesis, ribose-5P => PRPP (M00005)
* Pentose phosphate pathway, oxidative phase, glucose-6P => ribulose-5P (M00006)
* Pentose phosphate pathway, non-oxidative phase, fructose-6P => ribose-5P (M00007)
